Strigolactone biosynthesis

Organism: Oryza longistaminata
Source: Plant Reactome R-OLO-5367729; GO: strigolactone biosynthetic process (GO:1901601)

Inferred computationally, by protein orthology, from the curated rice pathway; names of forms and residue numbers follow that pathway's proteins.

Parent pathway: Hormone signaling, transport, and metabolism; Strigolactone signaling

Steps (the source gives no order):

Step 1: beta-carotene [plastid stroma]->9-cis-beta-carotene [plastid stroma]
Equation: beta-carotene -> 9-cis-beta-carotene
Location: plastid stroma
Catalyst: KN540430.1_FG002, cis-trans isomerase activity (EC 5.2)

Step 2: 9-cis-10'-apo-beta-carotenal [plastid stroma]->(2E,4E,6E)-7-hydroxy-4-methylhepta-2,4,6-trienal [plastid stroma]
Equation: 9-cis-10'-apo-beta-carotenal + 2 O2 -> (2E,4E,6E)-7-hydroxy-4-methylhepta-2,4,6-trienal + carlactone
Location: plastid stroma
Catalyst: CCD8, oxidoreductase activity, acting on single donors with incorporation of molecular oxygen, incorporation of two atoms of oxygen (EC 1.13.11)
Where:
  CCD8 = any of KN538775.1_FG047, KN539413.1_FG007

Step 3: carlactone [cytosol]->strigolactone [cytosol]
Equation: carlactone -> strigolactone
Location: cytosol
Catalyst: MAX1-like, oxidoreductase activity, acting on paired donors, with incorporation or reduction of molecular oxygen, NAD(P)H as one donor, and incorporation of one atom of oxygen (EC 1.14.13)
Where:
  MAX1-like = any of KN538768.1_FG053, KN538854.1_FG007, KN540042.1_FG002

Genes (6): KN538768.1_FG053, KN538775.1_FG047, KN538854.1_FG007, KN539413.1_FG007, KN540042.1_FG002, KN540430.1_FG002